A KEGG organism pathway
Organism: Nocardia iowensis (Prokaryotes > Bacteria > Actinomycetota > Nocardia)
The steps and any description are KEGG's general ones. This genome's genes are matched to them by orthology.

Reactions:
(5S,6S)-6-Amino-5-hydroxycyclohexa-1,3-diene-1-carboxylate <=> (1R,6S)-6-Amino-5-oxocyclohex-2-ene-1-carboxylate (R09707, EC 5.3.3.17). Catalysed by trans-2,3-dihydro-3-hydroxyanthranilate isomerase: KV110_08545, KV110_33255.
Chorismate => Anthranilate. Chorismate + L-Glutamine <=> Anthranilate + Pyruvate + L-Glutamate (R00986, EC 4.1.3.27). Catalysed by anthranilate synthase component I: KV110_12310.

Name of this pathway: Phenazine biosynthesis - Nocardia iowensis
KEGG pathway nie00405
Class: Metabolism > Biosynthesis of other secondary metabolites
